A KEGG organism pathway
Organism: Thermosediminibacter oceani (Prokaryotes > Bacteria > Clostridia > Thermosediminibacter)
Genes are placed on KEGG's reference pathway by orthology. The organism may not use every step.

Genes
- Toce_1334: conserved hypothetical protein [K02456]
- Toce_1927: N-terminal methylation [K02456]
- Toce_1371: protein-export membrane protein SecD [K03072]
- Toce_1370: protein-export membrane protein SecF [K03074]
- Toce_2105: preprotein translocase, SecE subunit [K03073]
- Toce_1848: protein translocase subunit secG [K03075]
- Toce_0138: protein translocase subunit secY/sec61 alpha [K03076]
- Toce_1374: protein translocase subunit yajC [K03210]
- Toce_2282: membrane protein insertase, YidC/Oxa1 family [K03217]
- Toce_1709: protein translocase subunit secA [K03070; EC 7.4.2.8]
- Toce_1063: signal recognition particle-docking protein FtsY [K03110]
- Toce_1065: signal recognition particle subunit FFH/SRP54 (srp54) [K03106; EC 3.6.5.4]
- Toce_0426: TRAG family protein [K03205; EC 7.4.2.8]

Name of this pathway: Bacterial secretion system - Thermosediminibacter oceani
KEGG pathway toc03070
Class: Environmental Information Processing > Membrane transport
